A KEGG organism pathway
Organism: Burkholderia seminalis (Prokaryotes > Bacteria > Betaproteobacteria > Burkholderia)
Projected from a reference pathway through KEGG orthologs, so not all of it need apply to this organism.

## Reactions
* L-Tryptophan => L-Formylkynurenine. L-Tryptophan + Oxygen <=> L-Formylkynurenine (R00678, EC 1.13.11.11). Catalysed by tryptophan 2,3-dioxygenase: WJ12_12955.
* L-Formylkynurenine => L-Kynurenine. L-Formylkynurenine + H2O <=> Formate + L-Kynurenine (R01959, EC 3.5.1.9). Catalysed by arylformamidase: WJ12_08395; arylformamidase: WJ12_12945.
* 3-Hydroxy-L-kynurenine => 3-Hydroxyanthranilate. 3-Hydroxy-L-kynurenine + H2O <=> 3-Hydroxyanthranilate + L-Alanine (R02668, EC 3.7.1.3). Catalysed by kynureninase: WJ12_12950.
* 3-Hydroxyanthranilate => Cinnavalininate. 2 3-Hydroxyanthranilate + 4 Oxygen <=> Cinnavalininate + 2 Superoxide + 2 Hydrogen peroxide + 2 H+ (R02670, EC 1.11.1.21, 1.11.1.6). Catalysed by catalase: WJ12_24895, WJ12_21395, WJ12_17670, WJ12_00105, katE (WJ12_16965); catalase-peroxidase: WJ12_03240.
* Indole-3-acetaldehyde => Indole-3-acetate. Indole-3-acetaldehyde + NAD+ + H2O <=> Indole-3-acetate + NADH + H+ (R02678, EC 1.2.1.3). Catalysed by aldehyde dehydrogenase (NAD+): WJ12_19480, WJ12_12160, WJ12_22330, WJ12_08795, WJ12_19105, WJ12_19840.
* L-Tryptophan => (Indol-3-yl)acetamide. L-Tryptophan + Oxygen <=> (Indol-3-yl)acetamide + CO2 + H2O (R00679, EC 1.13.12.3). Catalysed by tryptophan 2-monooxygenase: WJ12_25165.
* (Indol-3-yl)acetamide => Indole-3-acetate. (Indol-3-yl)acetamide + H2O <=> Indole-3-acetate + Ammonia (R03096, EC 3.5.1.4, 3.5.1.-). Catalysed by amidase: WJ12_01035, WJ12_23175, WJ12_29285, WJ12_13345, WJ12_26920, amiE (WJ12_28070), WJ12_22680; indoleacetamide hydrolase: WJ12_29765, WJ12_25135.
* 3-Indoleacetonitrile => Indole-3-acetate. 3-Indoleacetonitrile + 2 H2O <=> Indole-3-acetate + Ammonia (R03093, EC 3.5.5.1). Catalysed by nitrilase: WJ12_03130, WJ12_29775, WJ12_29720, WJ12_30785.
* 3-Indoleacetonitrile => (Indol-3-yl)acetamide. (Indol-3-yl)acetamide <=> 3-Indoleacetonitrile + H2O (R04020, EC 4.2.1.84). Catalysed by nitrile hydratase subunit alpha: WJ12_26905; nitrile hydratase subunit beta: WJ12_26900.
* L-Formylkynurenine => Formylanthranilate. L-Formylkynurenine + H2O <=> Formylanthranilate + L-Alanine (R03936, EC 3.7.1.3). Catalysed by kynureninase: WJ12_12950.
* Formylanthranilate => Anthranilate. Formylanthranilate + H2O <=> Formate + Anthranilate (R00988, EC 3.5.1.9). Catalysed by arylformamidase: WJ12_08395; arylformamidase: WJ12_12945.
* L-Kynurenine => Anthranilate. L-Kynurenine + H2O <=> Anthranilate + L-Alanine (R00987, EC 3.7.1.3). Catalysed by kynureninase: WJ12_12950.
* 2-Oxoadipate => Glutaryl-CoA. 2-Oxoadipate + CoA + NAD+ <=> Glutaryl-CoA + CO2 + NADH + H+ (R01933, EC 1.2.1.-). Catalysed by dihydrolipoyl dehydrogenase: WJ12_06080, WJ12_10760, WJ12_07445; 2-oxoglutarate dehydrogenase E2 component (dihydrolipoamide succinyltransferase): WJ12_07440.
* Glutaryl-CoA => Crotonoyl-CoA. Glutaryl-CoA + Electron-transferring flavoprotein <=> Crotonoyl-CoA + Reduced electron-transferring flavoprotein + CO2 (R02488, EC 1.3.8.6). Catalysed by glutaryl-CoA dehydrogenase: WJ12_03675.
* Crotonoyl-CoA => (S)-3-Hydroxybutanoyl-CoA. (S)-3-Hydroxybutanoyl-CoA <=> Crotonoyl-CoA + H2O (R03026, EC 4.2.1.17). Catalysed by enoyl-CoA hydratase: WJ12_02340.
* Acetoacetyl-CoA => Acetyl-CoA. 2 Acetyl-CoA <=> CoA + Acetoacetyl-CoA (R00238, EC 2.3.1.9). Catalysed by acetyl-CoA C-acetyltransferase: WJ12_13870, WJ12_09540, WJ12_18670, WJ12_08975, WJ12_18095.
* 5-Hydroxy-N-formylkynurenine => 5-Hydroxykynurenine. 5-Hydroxy-N-formylkynurenine + H2O <=> 5-Hydroxykynurenine + Formate (R04911, EC 3.5.1.9). Catalysed by arylformamidase: WJ12_08395; arylformamidase: WJ12_12945.
* 5-Hydroxyindoleacetaldehyde => 5-Hydroxyindoleacetate. 5-Hydroxyindoleacetaldehyde + NAD+ + H2O <=> 5-Hydroxyindoleacetate + H+ + NADH (R04903, EC 1.2.1.3). Catalysed by aldehyde dehydrogenase (NAD+): WJ12_19480, WJ12_12160, WJ12_22330, WJ12_08795, WJ12_19105, WJ12_19840.

The pathway described above: Tryptophan metabolism - Burkholderia seminalis
KEGG pathway bsem00380
Class: Metabolism > Amino acid metabolism
